Organism: Stackebrandtia nassauensis DSM 44728. Proteins placed by automatic annotation (unreviewed entries).

Sub-pathway: acetyl-CoA from acetate
Step 1 of 2: acetate kinase (EC 2.7.2.1). Genes: ackA (Snas_3236, D3QBM4)
  acetate + ATP = acetyl phosphate + ADP [RHEA:11352]

Pathway: acetyl-CoA biosynthesis (metabolic intermediate biosynthesis) in Stackebrandtia nassauensis DSM 44728.
